NAD(+) biosynthesis in Methylobacterium soli

Class: Cofactor biosynthesis. Proteins placed by automatic annotation (unreviewed entries).

Sub-pathway: iminoaspartate from L-aspartate (oxidase route)
Step 1 of 1: L-aspartate oxidase (EC 1.4.3.16). Genes: F6X53_15115 (A0A6L3SWW3)
  L-aspartate + O2 = iminosuccinate + H2O2 [RHEA:25876]

Sub-pathway: nicotinate D-ribonucleotide from nicotinate
Step 1 of 1: nicotinate phosphoribosyltransferase (EC 6.3.4.21). Genes: pncB (F6X53_13600, A0A6L3SXQ2)
  5-phospho-alpha-D-ribose 1-diphosphate + nicotinate + ATP + H2O = nicotinate beta-D-ribonucleotide + ADP + phosphate + diphosphate [RHEA:36163]

Sub-pathway: quinolinate from iminoaspartate
Step 1 of 1: quinolinate synthase (EC 2.5.1.72). Genes: nadA (F6X53_15110, A0A6L3SY76)
  iminosuccinate + dihydroxyacetone phosphate = quinolinate + phosphate + 2 H2O + H(+) [RHEA:25888]

Sub-pathway: nicotinate D-ribonucleotide from quinolinate
Step 1 of 1: nicotinate-nucleotide diphosphorylase (carboxylating) (EC 2.4.2.19). Genes: F6X53_15120 (A0A6L3SX96)
  nicotinate beta-D-ribonucleotide + CO2 + diphosphate = quinolinate + 5-phospho-alpha-D-ribose 1-diphosphate + 2 H(+) [RHEA:12733]

Sub-pathway: deamido-NAD(+) from nicotinate D-ribonucleotide
Step 1 of 1: nicotinate-nucleotide adenylyltransferase (EC 2.7.7.18). Genes: nadD (F6X53_00930, A0A6L3T453)
  nicotinate beta-D-ribonucleotide + ATP + H(+) = deamido-NAD(+) + diphosphate [RHEA:22860]

Sub-pathway: NAD(+) from deamido-NAD(+) (L-Gln route)
Step 1 of 1: NAD(+) synthase (glutamine-hydrolyzing) (EC 6.3.5.1). Genes: nadE (F6X53_17435, A0A6L3SVH3)
  deamido-NAD(+) + L-glutamine + ATP + H2O = L-glutamate + AMP + diphosphate + NAD(+) + H(+) [RHEA:24384]
